Organism: Mus musculus (translated from human by orthology)

Regulation collected from pathway and interaction resources:
1. Creb1 (Cyclic AMP-responsive element-binding protein 1) activates [this gene product] [SPIKE; PMID 20864035]
2. Ar (Androgen receptor) regulates transcription of [this gene product] [HOCOMOCO, HTRIdb, ReMap, DoRothEA confidence C; PMID 20610535]
3. Binding partners, no direction known: Herc6 [HPRD, InnateDB; PMID 18535780]; Uba52 [HPRD, InnateDB; PMID 11163799]; Ubqln1 [HPRD, InnateDB; PMID 18535780]; Ubqln2 [HPRD, InnateDB, Lit-BM-17; PMID 18535780]

Target: Herc3
Identifier: A0A0N4SVW7